One subsystem of EMBL GEMs Desulfopila aestuarii DSM 18488, a genome-scale metabolic model of Desulfopila aestuarii DSM 18488: 3 reactions and 2 genes.
The model file names no subsystems; reactions are grouped by the subsystem or pathway that their identifiers have in BiGG, VMH, KEGG or MetaCyc, so a group may be only a fragment of its pathway.

- FMN + H+ + NADPH → NADP+ + Flavin mononucleotide reduced in the cytosol. FMN reductase  NADPH dependent, encoded by WP_073612123.1.
- H+ + NADH + Menaquinone 7 → NAD+ + Menaquinol 7 in the cytosol. NADH dehydrogenase  Menaquinone 7  no proton, encoded by WP_073611669.1.
- 2 H+ [cytosol] + Nitrate [cytosol] + Menaquinol 7 [cytosol] → H2O [cytosol] + Nitrite [cytosol] + 2 H+ [extracellular space] + Menaquinone 7 [cytosol]. Nitrate reductase, no gene assigned.

Subsystem: Membrane bioenergetics